Transferases: transferring alkyl or aryl groups, other than methyl groups (EC 2.5) in the metabolic network seed_Seed208964_1 of Pseudomonas aeruginosa (strain ATCC 15692 / DSM 22644 / CIP 104116 / JCM 14847 / LMG 12228 / 1C / PRS 101 / PAO1)

- porphobilinogen:(4-[2-carboxyethyl]-3-[carboxymethyl]pyrrol-2-yl)methyltransferase (hydrolysing) (rxn00060): 4 porphobilinogen + H2O => hydroxymethylbilane + 4 NH4(+) [cytoplasm]. Genes: peg.5257. EC 2.5.1.61
- Phosphoenolpyruvate:3-phosphoshikimate 5-O-(1-carboxyvinyl)-transferase (rxn02476): 3-phosphoshikimate + phosphoenolpyruvate <=> 5-O-(1-carboxyvinyl)-3-phosphoshikimate + phosphate [cytoplasm]. Genes: peg.3164. EC 2.5.1.19
- O4-succinyl-L-homoserine:hydrogen sulfide S-(3-amino-3-carboxypropyl)transferase (rxn05957): L-homocysteine + succinate <=> hydrogen sulfide + O-succinyl-L-homoserine [cytoplasm]. Genes: peg.3107 or peg.5022. EC 2.5.1.48
- R05611 (rxn12008): all-trans-heptaprenyl diphosphate + isopentenyl diphosphate => diphosphate + all-trans-octaprenyl diphosphate [cytoplasm]. Genes: peg.4042 or peg.4569. EC 2.5.1.-
- 2-amino-4-hydroxy-6-hydroxymethyl-7,8-dihydropteridine:4-aminobenzoate 2-amino-4-hydroxydihydropteridine-6-methenyltransferase (rxn02200): 4-aminobenzoate + 6-hydroxymethyl-7,8-dihydropterin <=> 7,8-dihydropteroate + H2O [cytoplasm]. Genes: peg.4748. EC 2.5.1.15
- geranylgeranyl-diphosphate:isopentenyl-diphosphate transtransferase (rxn05287): (2E,6E,10E)-geranylgeranyl diphosphate + isopentenyl diphosphate => diphosphate + (2E,6E,10E,14E)-geranylfarnesyl diphosphate [cytoplasm]. Genes: peg.4042 or peg.4569. EC 2.5.1.81
- R05612 (rxn03891): all-trans-hexaprenyl diphosphate + isopentenyl diphosphate => diphosphate + all-trans-heptaprenyl diphosphate [cytoplasm]. Genes: peg.4042 or peg.4569. EC 2.5.1.30
- R05613 (rxn03892): (2E,6E,10E,14E)-geranylfarnesyl diphosphate + isopentenyl diphosphate => diphosphate + all-trans-hexaprenyl diphosphate [cytoplasm]. Genes: peg.4042 or peg.4569. EC 2.5.1.-, 2.5.1.33
- 2-amino-4-hydroxy-6-hydroxymethyl-7,8-dihydropteridine-diphosphate:4-aminobenzoate 2-amino-4-hydroxydihydropteridine-6-methenyltransferase (rxn02201): 4-aminobenzoate + (7,8-dihydropterin-6-yl)methyl diphosphate => diphosphate + 7,8-dihydropteroate [cytoplasm]. Genes: peg.4748. EC 2.5.1.15
- O-acetyl-L-homoserine:hydrogen sulfide S-(3-amino-3-carboxypropyl)transferase (rxn00952): hydrogen sulfide + O-acetyl-L-homoserine => L-homocysteine + acetate [cytoplasm]. Genes: peg.3107 or peg.5022. EC 2.5.1.49
- O3-acetyl-L-serine:thiosulfate 2-amino-2-carboxyethyltransferase (reducing, L-cysteine-forming) (rxn05733): thiosulfate + O-acetyl-L-serine + Thioredoxin <=> acetate + sulfite + trdox + L-cysteine [cytoplasm]. Genes: peg.1062 or peg.2104 or peg.2709. EC 2.5.1.47, 2.5.1.49
- 2-methyl-4-amino-5-hydroxymethylpyrimidine-diphosphate:4-methyl-5-(2-phosphoethyl)-thiazole 2-methyl-4-aminopyridine-5-methenyltransferase (rxn02305): 4-amino-2-methyl-5-(diphosphooxymethyl)pyrimidine + H(+) + 4-methyl-5-(2-phosphooxyethyl)-thiazole <=> diphosphate + thiamine phosphate [cytoplasm]. Genes: peg.3975. EC 2.5.1.3
- S-adenosylmethioninamine:putrescine 3-aminopropyltransferase (rxn01406): S-methyl-5'-thioadenosine + spermidine + H(+) <=> S-adenosyl 3-(methylsulfanyl)propylamine + putrescine [cytoplasm]. Genes: peg.1688 or peg.4772. EC 2.5.1.16
- (2E,6E)-farnesyl-diphosphate:isopentenyl-diphosphate cistransferase (adding 8 isopentenyl units) (rxn04308): (2Z,6E,10E)-geranylgeranyl diphosphate + 7 isopentenyl diphosphate => 7 diphosphate + di-trans,octa-cis-undecaprenyl diphosphate [cytoplasm]. Genes: peg.3652. EC 2.5.1.31
- all-trans-octaprenyl-diphosphate:4-hydroxybenzoate 3-octaprenyltransferase (rxn03893): all-trans-octaprenyl diphosphate + 4-hydroxybenzoate => diphosphate + 4-hydroxy-3-(all-trans-octaprenyl)benzoate [cytoplasm]. Genes: peg.5355. EC 2.5.1.39
- glycerone phosphate:iminosuccinate alkyltransferase (cyclizing) (rxn02988): Iminoaspartate + dihydroxyacetone phosphate => H(+) + quinolinate + phosphate + 2 H2O [cytoplasm]. Genes: peg.1005. EC 2.5.1.72
- Heme O synthase, mitochondrial (rxn08707): diphosphate + Fe(II)-heme o <=> (2E,6E)-farnesyl diphosphate + heme b + 2 H(+) + H2O [cytoplasm]. Genes: peg.113 or peg.1322. EC 2.5.1.141
- ATP:cob(I)alamin Co-beta-adenosyltransferase (rxn08194): adenosylcob(III)alamin + triphosphate <=> Cbl + ATP + H(+) [cytoplasm]. Genes: peg.1273 or peg.4399. EC 2.5.1.17
- Phosphoenolpyruvate:UDP-N-acetyl-D-glucosamine 1-carboxyvinyl-transferase (rxn00461): UDP-N-acetyl-alpha-D-glucosamine + phosphoenolpyruvate <=> UDP-N-acetyl-3-O-(1-carboxyvinyl)-alpha-D-glucosamine + phosphate [cytoplasm]. Genes: peg.4450. EC 2.5.1.7
- ATP:cob(I)yrinic acid-a,c-diamide Cobeta-adenosyltransferase (rxn03535): ATP + Cob(I)yrinate diamide + H(+) <=> adenosylcob(III)yrinate a,c-diamide + triphosphate [cytoplasm]. Genes: peg.1273 or peg.4399. EC 2.5.1.17
- phosphoenolpyruvate:D-arabinose-5-phosphate C-(1-carboxyvinyl)transferase (phosphate-hydrolysing, 2-carboxy-2-oxoethyl-forming) (rxn02331): D-arabinose 5-phosphate + phosphoenolpyruvate + H2O => 3-deoxy-alpha-D-manno-2-octulosonate-8-phosphate + phosphate [cytoplasm]. Genes: peg.3636. EC 2.5.1.55
- trans,trans-Farnesyl-diphosphate:isopentenyl-diphosphate farnesyltranstransferase (rxn01486): (2E,6E)-farnesyl diphosphate + isopentenyl diphosphate => diphosphate + (2E,6E,10E)-geranylgeranyl diphosphate [cytoplasm]. Genes: peg.4042 or peg.4569. EC 2.5.1.29
- ATP:L-methionine S-adenosyltransferase (rxn00126): ATP + L-methionine + H2O => diphosphate + S-adenosyl-L-methionine + phosphate [cytoplasm]. Genes: peg.547. EC 2.5.1.6
- ATP:cobinamide Cobeta-adenosyltransferase (rxn05029): adenosylcob(III)inamide + triphosphate <=> ATP + Cobinamide + H(+) [cytoplasm]. Genes: peg.1273 or peg.4399. EC 2.5.1.17
- 5-amino-6-(D-ribitylamino)uracil butanedionetransferase (rxn03080): 6,7-dimethyl-8-(1-D-ribityl)lumazine + H(+) + phosphate + 2 H2O <=> 1-deoxy-L-glycero-tetrulose 4-phosphate + 4--1-D-Ribitylamino-5-aminouracil [cytoplasm]. Genes: peg.4052. EC 2.5.1.78
- Geranyl-diphosphate:isopentenyl-diphosphate geranyltrans-transferase (rxn01466): (2E)-geranyl diphosphate + isopentenyl diphosphate => diphosphate + (2E,6E)-farnesyl diphosphate [cytoplasm]. Genes: peg.4042 or peg.4569. EC 2.5.1.10
- Farnesyl diphosphate:Isopentenyl diphosphate farnesyl cistransferase (rxn03843): (2E,6E)-farnesyl diphosphate + isopentenyl diphosphate => (2Z,6E,10E)-geranylgeranyl diphosphate + diphosphate [cytoplasm]. Genes: peg.3652. EC 2.5.1, 2.5.1.-
- 6,7-Dimethyl-8-(1-D-ribityl)lumazine:6,7-dimethyl-8-(1-D-ribityl)lumazine 2,3-butanediyltransferase (rxn00048): 2 6,7-dimethyl-8-(1-D-ribityl)lumazine + H(+) => 4--1-D-Ribitylamino-5-aminouracil + riboflavin [cytoplasm]. Genes: peg.4054. EC 2.5.1.9
- O3-acetyl-L-serine:hydrogen-sulfide 2-amino-2-carboxyethyltransferase (rxn00649): hydrogen sulfide + O-acetyl-L-serine => acetate + L-cysteine [cytoplasm]. Genes: peg.1062 or peg.2104 or peg.2709 or peg.933. EC 2.5.1.47
- Phosphoenolpyruvate:D-erythrose-4-phosphate C-(1-carboxyvinyl)transferase (phosphate hydrolysing, 2-carboxy-2-oxoethyl-forming) (rxn01332): D-erythrose 4-phosphate + phosphoenolpyruvate + H2O => 7-phospho-2-dehydro-3-deoxy-D-arabino-heptonate + phosphate [cytoplasm]. Genes: peg.2943 or peg.1902 or peg.1751 or peg.2843 or peg.3166 or peg.4211. EC 2.5.1.54
- GPPSYN-RXN (rxn01213): dimethylallyl diphosphate + isopentenyl diphosphate => (2E)-geranyl diphosphate + diphosphate [cytoplasm]. Genes: peg.4042 or peg.4569. EC 2.5.1.10, 2.5.1.1, 2.5.1.29
